MapMan bin: Redox homeostasis > ascorbate-based redox regulation > ascorbate metabolism > L-galactose biosynthesis pathway > GDP-L-galactose phosphorylase (VTC2/5)
Species: Oropetium thomaeum
Database: MapMan bin assignment (PLAZA 5.0)
Identifier: 10.5.6.1.5
Parent bin: Redox homeostasis > ascorbate-based redox regulation > ascorbate metabolism > L-galactose biosynthesis pathway

Genes assigned to this bin (2):
- Ot_Chr2_g10770
- Ot_Chr3_gn33938
